Organism: Halococcus morrhuae DSM 1307. Proteins placed by automatic annotation (unreviewed entries).

Sub-pathway: D-ribose 5-phosphate from D-ribulose 5-phosphate (non-oxidative stage)
Step 1 of 1: ribose-5-phosphate isomerase (EC 5.3.1.6). Genes: rpiA (C448_13391, M0M4L8)
  aldehydo-D-ribose 5-phosphate = D-ribulose 5-phosphate [RHEA:14657]

Sub-pathway: D-ribulose 5-phosphate from D-glucose 6-phosphate (oxidative stage)
Step 1 of 3: glucose-6-phosphate dehydrogenase [NAD(P)(+)] (EC 1.1.1.363). Genes: C448_02436 (M0MVW9)
  D-glucose 6-phosphate + NAD(+) = 6-phospho-D-glucono-1,5-lactone + NADH + H(+) [RHEA:38215]

Not placed at a step:
Member: phosphogluconate dehydrogenase (NAD(+)-dependent, decarboxylating) (EC 1.1.1.343). Genes: C448_15331 (M0LZ98)
  6-phospho-D-gluconate + NAD(+) = D-ribulose 5-phosphate + CO2 + NADH [RHEA:33023]

Pathway: pentose phosphate pathway (carbohydrate degradation) in Halococcus morrhuae DSM 1307.
